EMBL GEMs Wheat blue dwarf phytoplasma: Fatty acid synthesis
Organism: Wheat blue dwarf phytoplasma
5 reactions.
The model file names no subsystems; reactions are grouped by the subsystem or pathway that their identifiers have in BiGG, VMH, KEGG or MetaCyc, so a group may be only a fragment of its pathway.

reaction | equation | compartment | EC | gene rule | PMID
FASC140ACP: Fatty acid biosynthesis (n-C14:0) | Dodecanoyl-ACP (n-C12:0ACP) + 3 H+ + Malonyl-[acyl-carrier protein] + 2 NADPH -> Acyl carrier protein + CO2 + H2O + Myristoyl-ACP (n-C14:0ACP) + 2 NADP+ | cytosol | - | - | -
FASC160ACP: Fatty acid biosynthesis (n-C16:0) | 3 H+ + Malonyl-[acyl-carrier protein] + Myristoyl-ACP (n-C14:0ACP) + 2 NADPH -> Acyl carrier protein + CO2 + H2O + 2 NADP+ + Palmitoyl-ACP (n-C16:0ACP) | cytosol | - | - | -
FASC180ACP: Fatty acid biosynthesis (n-C18:0) | 3 H+ + Malonyl-[acyl-carrier protein] + 2 NADPH + Palmitoyl-ACP (n-C16:0ACP) -> Acyl carrier protein + CO2 + H2O + 2 NADP+ + Octadecanoyl-ACP (n-C18:0ACP) | cytosol | - | - | -
FASC181ACP: Fatty acid biosynthesis (n-C18:1) | 2 H+ + Malonyl-[acyl-carrier protein] + NADPH + Palmitoyl-ACP (n-C16:0ACP) -> Acyl carrier protein + CO2 + H2O + NADP+ + Cis-octadec-11-enoyl-[acyl-carrier protein] (n-C18:1) | cytosol | - | - | -
FASC161ACP: Fatty acid biosynthesis (n-C16:1) | 2 H+ + Malonyl-[acyl-carrier protein] + Myristoyl-ACP (n-C14:0ACP) + NADPH -> Acyl carrier protein + CO2 + H2O + Cis-hexadec-9-enoyl-[acyl-carrier protein] (n-C16:1) + NADP+ | cytosol | - | - | -